Purine synthesis in Propionibacterium jensenii DSM 20535
Subsystem of AGORA2 Propionibacterium jensenii DSM 20535, a genome-scale metabolic model of Propionibacterium jensenii DSM 20535, version 2.01. It holds 11 reactions and 12 genes.
Reactions are grouped by the subsystem they have in other AGORA2 strains.

reaction | equation | compartment | EC | gene rule | PMID
ADSL1r: adenylsuccinate lyase | N6-(1,2-Dicarboxyethyl)-AMP <-> AMP + Fumarate | cytoplasm | 4.3.2.2 | g.207245.CDS.2733 or g.207245.CDS.2733 | -
ADSL2r: adenylosuccinate lyase | (S)-2-[5-Amino-1-(5-phospho-D-ribosyl)imidazole-4-carboxamido]succinate <-> 5-Amino-1-(5-Phospho-D-ribosyl)imidazole-4-carboxamide + Fumarate | cytoplasm | 4.3.2.2 | g.207245.CDS.2733 or g.207245.CDS.2733 | -
AICART: Phosphoribosylaminoimidazolecarboxamide Formyltransferase | 10-Formyltetrahydrofolate + 5-Amino-1-(5-Phospho-D-ribosyl)imidazole-4-carboxamide <-> 5-Formamido-1-(5-phospho-D-ribosyl)imidazole-4-carboxamide + 5,6,7,8-Tetrahydrofolate | cytoplasm | 2.1.2.3 | g.207245.CDS.1697 and g.207245.CDS.1697 | -
IMPC: IMP Cyclohydrolase | H2O + IMP <-> 5-Formamido-1-(5-phospho-D-ribosyl)imidazole-4-carboxamide | cytoplasm | 2.1.2.3, 3.5.4.10 | g.207245.CDS.1697 and g.207245.CDS.1697 | -
GLUPRT: Glutamine Phosphoribosyldiphosphate Amidotransferase | L-glutamine + H2O + 5-Phospho-alpha-D-ribose 1-diphosphate -> L-glutamate + Diphosphate + 5-Phospho-beta-D-ribosylamine | cytoplasm | 2.4.2.14 | g.207245.CDS.2036 or g.207245.CDS.1270 | -
PRAGS: phosphoribosylglycinamide synthetase | ATP + Glycine + 5-Phospho-beta-D-ribosylamine -> ADP + N1-(5-Phospho-D-ribosyl)glycinamide + H+ + phosphate | cytoplasm | 6.3.4.13 | g.207245.CDS.2479 | -
GARFTi: phosphoribosylglycinamide formyltransferase, irreversible | 10-Formyltetrahydrofolate + N1-(5-Phospho-D-ribosyl)glycinamide -> N2-Formyl-N1-(5-phospho-D-ribosyl)glycinamide + H+ + 5,6,7,8-Tetrahydrofolate | cytoplasm | 2.1.2.2 | g.207245.CDS.1070 or g.207245.CDS.1070 | -
PRFGS: Phosphoribosylformylglycinamidine Synthase | ATP + N2-Formyl-N1-(5-phospho-D-ribosyl)glycinamide + L-glutamine + H2O -> ADP + 2-(Formamido)-N1-(5-phospho-D-ribosyl)acetamidine + L-glutamate + H+ + phosphate | cytoplasm | 6.3.5.3 | unknown gene and g.207245.CDS.2507 and g.207245.CDS.2247 | -
PRAIS: phosphoribosylaminoimidazole synthase | ATP + 2-(Formamido)-N1-(5-phospho-D-ribosyl)acetamidine -> ADP + 5-amino-1-(5-phospho-D-ribosyl)imidazole + 2 H+ + phosphate | cytoplasm | 6.3.3.1 | g.207245.CDS.2693 or g.207245.CDS.2693 | -
AIRC4: Phosphoribosylaminoimidazole carboxylase | 5-amino-1-(5-phospho-D-ribosyl)imidazole + ATP + Bicarbonate -> 5-amino-1-(5-phospho-D-ribosyl)imidazole-4-carboxylate + ADP + H+ + phosphate | cytoplasm | 4.1.1.21 | g.207245.CDS.1695 and g.207245.CDS.1714 | -
PRASCSi: phosphoribosylaminoimidazolesuccinocarboxamide synthase | 5-amino-1-(5-phospho-D-ribosyl)imidazole-4-carboxylate + L-aspartate + ATP -> (S)-2-[5-Amino-1-(5-phospho-D-ribosyl)imidazole-4-carboxamido]succinate + ADP + H+ + phosphate | cytoplasm | 6.3.2.6 | g.207245.CDS.2574 or g.207245.CDS.2693 | -

Genes: g.207245.CDS.2733, g.207245.CDS.1697, g.207245.CDS.1695, g.207245.CDS.1714, g.207245.CDS.1070, g.207245.CDS.2036, g.207245.CDS.1270, g.207245.CDS.2479, g.207245.CDS.2693, g.207245.CDS.2574, g.207245.CDS.2507, g.207245.CDS.2247